Organism: Halorubrum californiense DSM 19288. Proteins placed by automatic annotation (unreviewed entries).

Other members. Genes: C463_15165 (M0DZZ6)

Pathway: protein glycosylation (protein modification) in Halorubrum californiense DSM 19288.
